One subsystem of iTO977_v1.00_raven (YeastsModels), a genome-scale metabolic model of Saccharomyces cerevisiae S288C: 70 reactions.

1. ADP,ATP carrier protein 1
   ADP [cytoplasm] + phosphate [cytoplasm] + ATP [mitochondrion] -> ATP [cytoplasm] + ADP [mitochondrion] + H(+) [mitochondrion] + phosphate [mitochondrion]

2. Mitochondrial aspartate-glutamate transporter AGC1
   L-glutamate [cytoplasm] <-> H(+) [mitochondrion] + glutamate [mitochondrion]

3. Mitochondrial aspartate-glutamate transporter AGC1
   L-aspartate [cytoplasm] <-> H(+) [mitochondrion] + L-aspartate [mitochondrion]

4. Mitochondrial carnitine carrier
   O-acetylcarnitine [cytoplasm] + carnitinium [mitochondrion] -> carnitinium [cytoplasm] + O-acetylcarnitine [mitochondrion]

5. Tricarboxylate transport protein
   citrate [cytoplasm] + phosphoenolpyruvate [mitochondrion] <-> phosphoenolpyruvate [cytoplasm] + citrate [mitochondrion]

6. Tricarboxylate transport protein
   citrate [cytoplasm] + malate [mitochondrion] <-> malate [cytoplasm] + citrate [mitochondrion]

7. Tricarboxylate transport protein
   citrate [cytoplasm] + isocitrate [mitochondrion] <-> isocitrate [cytoplasm] + citrate [mitochondrion]

8. Mitochondrial dicarboxylate transporter
   malate [cytoplasm] + succinate [mitochondrion] <-> succinate [cytoplasm] + malate [mitochondrion]

9. Mitochondrial dicarboxylate transporter
   malate [cytoplasm] + phosphate [mitochondrion] <-> phosphate [cytoplasm] + malate [mitochondrion]

10. Mitochondrial dicarboxylate transporter
   succinate [cytoplasm] + phosphate [mitochondrion] <-> phosphate [cytoplasm] + succinate [mitochondrion]

11. Succinate/fumarate mitochondrial transporter
   succinate [cytoplasm] + fumarate [mitochondrion] -> fumarate [cytoplasm] + succinate [mitochondrion]

12. Fumarate reductase, EC 1.3.1.6
   fumarate [cytoplasm] + FADH2 [mitochondrion] -> succinate [cytoplasm] + FAD [mitochondrion]

13. Mitochondrial FAD carrier protein FLX1
   FAD [cytoplasm] + FMN [mitochondrion] -> FMN [cytoplasm] + FAD [mitochondrion]

14. Mitochondrial phosphate carrier protein
   phosphate [cytoplasm] <-> H(+) [mitochondrion] + phosphate [mitochondrion]

15. Mitochondrial oxaloacetate transport protein
   oxaloacetate [cytoplasm] <-> H(+) [mitochondrion] + oxaloacetate [mitochondrion]

16. Mitochondrial 2-oxodicarboxylate carrier 1
   oxaloglutarate [cytoplasm] + 2-oxoglutarate [mitochondrion] <-> 2-oxoglutarate [cytoplasm] + oxaloglutarate [mitochondrion]

17. Mitochondrial ornithine carrier protein
   L-ornithine [cytoplasm] + H(+) [mitochondrion] <-> L-ornithine [mitochondrion]

18. Mitochondrial thiamine pyrophosphate carrier 1
   thiamin diphosphate [cytoplasm] -> thiamin diphosphate [mitochondrion]

19. Transport of O2, mitochondrial
   oxygen [cytoplasm] <-> oxygen [mitochondrion]

20. Transport of CO2, mitochondrial
   CO2 [cytoplasm] <-> CO2 [mitochondrion]

21. Transport of ethanol, mitochondrial
   ethanol [cytoplasm] <-> ethanol [mitochondrion]

22. Transport of NH3, mitochondrial
   NH3 [cytoplasm] <-> NH3 [mitochondrion]

23. Transport of methane, mitochondrial
   methane [cytoplasm] <-> methane [mitochondrion]

24. Transport of tetrahydrofolate, mitochondrial
   tetrahydrofolate [mitochondrion] <-> tetrahydrofolate [cytoplasm]

25. Transport of 5,10-methylenetetrahydrofolate, mitochondrial
   5,10-methylenetetrahydrofolate [mitochondrion] <-> 5,10-methylenetetrahydrofolate [cytoplasm]

26. Transport of L-serine, mitochondrial
   L-serine [mitochondrion] <-> L-serine [cytoplasm]

27. Transport of glycine, mitochondrial
   glycine [mitochondrion] <-> glycine [cytoplasm]

28. Transport of 3-isopropylmalate, mitochondrial
   3-isopropylmalate [mitochondrion] <-> 3-isopropylmalate [cytoplasm]

29. Transport of 4-methyl-2-oxopentanoate, mitochondrial
   4-methyl-2-oxopentanoate [mitochondrion] <-> 4-methyl-2-oxopentanoate [cytoplasm]

30. Transport of L-proline, mitochondrial
   L-proline [mitochondrion] <-> L-proline [cytoplasm]

31. Transport of CMP, mitochondrial
   CMP [mitochondrion] <-> CMP [cytoplasm]

32. Transport of acetate, mitochondrial
   acetate [mitochondrion] <-> acetate [cytoplasm]

33. Transport of O-acetylcarnitine, mitochondrial
   O-acetylcarnitine [cytoplasm] -> O-acetylcarnitine [mitochondrion]

34. Transport of carnitine, mitochondrial
   carnitinium [mitochondrion] -> carnitinium [cytoplasm]

35. Transport of 2-acetolactate, mitochondrial
   2-acetolactate [cytoplasm] <-> 2-acetolactate [mitochondrion]

36. Transport of acetoacetate, mitochondrial
   acetoacetate [cytoplasm] <-> acetoacetate [mitochondrion]

37. Transport of sulfate, mitochondrial
   sulfate [cytoplasm] -> H(+) [mitochondrion] + sulfate [mitochondrion]

38. Transport of L-threonine, mitochondrial
   L-threonine [mitochondrion] <-> L-threonine [cytoplasm]

39. Transport of 2-oxoadipate, mitochondrial
   2-oxoadipate [mitochondrion] -> 2-oxoadipate [cytoplasm]

40. Transport of malonate, mitochondrial
   malonate [cytoplasm] + phosphate [mitochondrion] <-> phosphate [cytoplasm] + malonate [mitochondrion]

41. Transport of 2-isopropylmalate, mitochondrial
   2-isopropylmalate [cytoplasm] <-> 2-isopropylmalate [mitochondrion]

42. Transport of (R)-lactate, mitochondrial
   (R)-lactate [cytoplasm] <-> (R)-lactate [mitochondrion] + H(+) [mitochondrion]

43. Transport of pyruvate, mitochondrial
   pyruvate [cytoplasm] <-> H(+) [mitochondrion] + pyruvate [mitochondrion]

44. Transport of glutamate, mitochondrial
   L-glutamate [cytoplasm] + hydroxide [mitochondrion] -> glutamate [mitochondrion]

45. Transport of (R)-2-oxoisovalerate, mitochondrial
   (R)-3-methyl-2-oxobutanoate [cytoplasm] <-> (R)-3-methyl-2-oxobutanoate [mitochondrion]

46. Transport of 3-methyl-2-oxobutanoate, mitochondrial
   3-methyl-2-oxobutanoate [cytoplasm] <-> 3-methyl-2-oxobutanoate [mitochondrion]

47. Transport of 3-methyl-2-oxopentanoate, mitochondrial
   3-methyl-2-oxopentanoate [cytoplasm] <-> 3-methyl-2-oxopentanoate [mitochondrion]

48. Transport of riboflavin, mitochondrial
   riboflavin [cytoplasm] <-> riboflavin [mitochondrion]

49. Transport of dethiobiotin, mitochondrial
   dethiobiotin [cytoplasm] <-> dethiobiotin [mitochondrion]

50. Transport of (S)-3-hydroxy-3-methylglutaryl-CoA, mitochondrial
   (S)-3-hydroxy-3-methylglutaryl-CoA [cytoplasm] <-> (S)-3-hydroxy-3-methylglutaryl-CoA [mitochondrion]

51. Transport of (R)-mevalonate, mitochondrial
   (R)-mevalonate [cytoplasm] <-> (R)-mevalonate [mitochondrion]

52. Transport of phosphatidate, mitochondrial
   phosphatidate [cytoplasm] <-> phosphatidate [mitochondrion]

53. Transport of pantetheine 4'-phosphate, mitochondrial
   pantetheine 4'-phosphate [cytoplasm] <-> pantetheine 4'-phosphate [mitochondrion]

54. Transport of adenine, mitochondrial
   adenine [cytoplasm] <-> adenine [mitochondrion]

55. Transport of 5-phospho-alpha-D-ribose 1-diphosphate, mitochondrial
   5-phospho-alpha-D-ribose 1-diphosphate [cytoplasm] <-> 5-phospho-alpha-D-ribose 1-diphosphate [mitochondrion]

56. Transport of dihydrofolate, mitochondrial
   dihydrofolate [cytoplasm] <-> dihydrofolate [mitochondrion]

57. Transport of pyridine-2,3-dicarboxylate, mitochondrial
   quinolinate [cytoplasm] <-> quinolinate [mitochondrion]

58. Transport of S-adenosyl-L-methionine, mitochondrial
   S-adenosyl-L-methionine [cytoplasm] <-> S-adenosyl-L-methionine [mitochondrion]

59. Transport of S-adenosyl-L-homocysteine, mitochondrial
   S-adenosyl-L-homocysteine [cytoplasm] <-> S-adenosyl-L-homocysteine [mitochondrion]

60. Acyl-[acyl-carrier-protein] transporter, mitochondrial
   acetyl-[acp] [cytoplasm] <-> acetyl-[acp] [mitochondrion]

61. Acyl-[acyl-carrier-protein] transporter, mitochondrial
   butyryl-[acp] [cytoplasm] <-> butyryl-[acp] [mitochondrion]

62. Acyl-[acyl-carrier-protein] transporter, mitochondrial
   hexanoyl-[acp] [cytoplasm] <-> hexanoyl-[acp] [mitochondrion]

63. Acyl-[acyl-carrier-protein] transporter, mitochondrial
   octanoyl-[acp] [cytoplasm] <-> octanoyl-[acp] [mitochondrion]

64. Acyl-[acyl-carrier-protein] transporter, mitochondrial
   decanoyl-[acp] [cytoplasm] <-> decanoyl-[acp] [mitochondrion]

65. Acyl-[acyl-carrier-protein] transporter, mitochondrial
   dodecanoyl-[acp] [cytoplasm] <-> dodecanoyl-[acp] [mitochondrion]

66. Acyl-[acyl-carrier-protein] transporter, mitochondrial
   tetradecanoyl-[acp] [cytoplasm] <-> tetradecanoyl-[acp] [mitochondrion]

67. Acyl-[acyl-carrier-protein] transporter, mitochondrial
   hexadecanoyl-[acp] [cytoplasm] <-> hexadecanoyl-[acp] [mitochondrion]

68. Acyl-[acyl-carrier-protein] transporter, mitochondrial
   stearoyl-[acp] [mitochondrion] <-> stearoyl-[acp] [cytoplasm]

69. Mitochondrial phosphate carrier protein 2
   phosphate [cytoplasm] + hydroxide [mitochondrion] <-> phosphate [mitochondrion]

70. NAD+ transporter, mitochondrial
   NAD(+) [cytoplasm] -> NAD(+) [mitochondrion]

Subsystem: Transport, mitochondrial